Ribosome 50S subunit in Ketobacter alkanivorans GI5

Genome GCF_002863865.1 (Gammaproteobacteria); 33 of 33 orthologous groups present.

- RplA, Ribosomal protein L1 (COG0081): Kalk_RS06395 (WP_101893411.1, 231 aa)
- RplB, Ribosomal protein L2 (COG0090): Kalk_RS06330 (WP_101893398.1, 276 aa)
- RplC, Ribosomal protein L3 (COG0087): Kalk_RS06345 (WP_101893401.1, 212 aa)
- RplD, Ribosomal protein L4 (COG0088): Kalk_RS06340 (WP_101893400.1, 200 aa)
- RplE, Ribosomal protein L5 (COG0094): Kalk_RS06285 (WP_101893389.1, 179 aa)
- RplF, Ribosomal protein L6P/L9E (COG0097): Kalk_RS06270 (WP_101893386.1, 177 aa)
- RplI, Ribosomal protein L9 (COG0359): Kalk_RS15095 (WP_101895039.1, 149 aa)
- RplJ, Ribosomal protein L10 (COG0244): Kalk_RS06390 (WP_101893410.1, 174 aa)
- RplK, Ribosomal protein L11 (COG0080): Kalk_RS06400 (WP_101893412.1, 145 aa)
- RplL, Ribosomal protein L7/L12 (COG0222): Kalk_RS06385 (WP_101893409.1, 123 aa)
- RplM, Ribosomal protein L13 (COG0102): Kalk_RS17340 (WP_101895451.1, 142 aa)
- RplN, Ribosomal protein L14 (COG0093): Kalk_RS06295 (WP_101893391.1, 122 aa)
- RplO, Ribosomal protein L15 (COG0200): Kalk_RS06250 (WP_101893383.1, 144 aa)
- RplP, Ribosomal protein L16/L10AE (COG0197): Kalk_RS06310 (WP_101893394.1, 137 aa)
- RplQ, Ribosomal protein L17 (COG0203): Kalk_RS06215 (WP_101893376.1, 130 aa)
- RplR, Ribosomal protein L18 (COG0256): Kalk_RS06265 (WP_101896232.1, 115 aa)
- RplS, Ribosomal protein L19 (COG0335): Kalk_RS05185 (WP_101893191.1, 118 aa)
- RplT, Ribosomal protein L20 (COG0292): Kalk_RS03445 (WP_101892869.1, 119 aa)
- RplU, Ribosomal protein L21 (COG0261): Kalk_RS05855 (WP_101893311.1, 103 aa)
- RplV, Ribosomal protein L22 (COG0091): Kalk_RS06320 (WP_101893396.1, 110 aa)
- RplW, Ribosomal protein L23 (COG0089): Kalk_RS06335 (WP_101893399.1, 98 aa)
- RplX, Ribosomal protein L24 (COG0198): Kalk_RS06290 (WP_101893390.1, 106 aa)
- RplY, Ribosomal protein L25 (general stress protein Ctc) (COG1825): Kalk_RS17040 (WP_101895397.1, 210 aa)
- RpmA, Ribosomal protein L27 (COG0211): Kalk_RS05850 (WP_101893310.1, 86 aa)
- RpmB, Ribosomal protein L28 (COG0227): Kalk_RS10235 (WP_101894153.1, 78 aa)
- RpmC, Ribosomal protein L29 (COG0255): Kalk_RS06305 (WP_101893393.1, 64 aa)
- RpmD, Ribosomal protein L30/L7E (COG1841): Kalk_RS06255 (WP_101893384.1, 60 aa)
- RpmE, Ribosomal protein L31 (COG0254): Kalk_RS07280 (WP_101893560.1, 71 aa)
- RpmF, Ribosomal protein L32 (COG0333): Kalk_RS20320 (WP_101895999.1, 60 aa)
- RpmG, Ribosomal protein L33 (COG0267): Kalk_RS10230 (WP_101894152.1, 51 aa)
- RpmH, Ribosomal protein L34 (COG0230): Kalk_RS11820 (WP_101894445.1, 44 aa)
- RpmI, Ribosomal protein L35 (COG0291): Kalk_RS03450 (WP_101892870.1, 64 aa)
- RpmJ, Ribosomal protein L36 (COG0257): Kalk_RS06240 (WP_101893381.1, 38 aa)
